A KEGG organism pathway
Organism: Alcaligenes aquatilis (Prokaryotes > Bacteria > Betaproteobacteria > Alcaligenes)
Derived from the reference map by orthology, which does not show that the pathway is active here.
Only part of this genome's gene assignments is listed here.

Reactions:
* 1-Acyl-sn-glycerol 3-phosphate => Phosphatidate. Phosphatidate + CoA <=> 1-Acyl-sn-glycerol 3-phosphate + Acyl-CoA (R02241, EC 2.3.1.51). Catalysed by 1-acyl-sn-glycerol-3-phosphate acyltransferase: D3M96_04875, D3M96_16835.
* Glycerol => sn-Glycerol 3-phosphate. ATP + Glycerol <=> ADP + sn-Glycerol 3-phosphate (R00847, EC 2.7.1.30). Catalysed by glycerol kinase: glpK (D3M96_07245).
* Acyl phosphate + sn-Glycerol 3-phosphate => 1-Acyl-sn-glycerol 3-phosphate. Acyl phosphate + sn-Glycerol 3-phosphate <=> 1-Acyl-sn-glycerol 3-phosphate + Orthophosphate (R12241, EC 2.3.1.275). Catalysed by acyl phosphate:glycerol-3-phosphate acyltransferase: plsY (D3M96_11415).
* 1,2-Diacyl-sn-glycerol => Phosphatidate. ATP + 1,2-Diacyl-sn-glycerol <=> ADP + Phosphatidate (R02240, EC 2.7.1.107). Catalysed by diacylglycerol kinase (ATP): D3M96_15760.
* D-Glyceraldehyde <=> D-Glycerate. D-Glyceraldehyde + NAD+ + H2O <=> D-Glycerate + NADH + H+ (R01752, EC 1.2.1.3). Catalysed by aldehyde dehydrogenase (NAD+): D3M96_04455.
* D-Glycerate => 2-Phospho-D-glycerate. D-Glycerate + ATP <=> 2-Phospho-D-glycerate + ADP (R08572, EC 2.7.1.165). Catalysed by glycerate 2-kinase: D3M96_03665.
* Acyl-[acyl-carrier protein] => Acyl phosphate. Acyl-[acyl-carrier protein] + Orthophosphate <=> Acyl phosphate + Acyl-carrier protein (R12240, EC 2.3.1.274). Catalysed by phosphate acyltransferase: plsX (D3M96_13770).

This pathway is Glycerolipid metabolism - Alcaligenes aquatilis.
KEGG pathway aaqu00561
Class: Metabolism > Lipid metabolism
